Protein processing in endoplasmic reticulum - Nodularia sphaerocarpa
KEGG pathway nsph04141
Organism: Nodularia sphaerocarpa (Prokaryotes > Bacteria > Cyanobacteriota > Nodularia)
Genes are placed on KEGG's reference pathway by orthology. The organism may not use every step.
Class: Genetic Information Processing > Folding, sorting and degradation

The endoplasmic reticulum (ER) is a subcellular organelle where proteins are folded with the help of lumenal chaperones. Newly synthesized peptides enter the ER via the sec61 pore and are glycosylated. Correctly folded proteins are packaged into transport vesicles that shuttle them to the Golgi complex. Misfolded proteins are retained within the ER lumen in complex with molecular chaperones. Proteins that are terminally misfolded bind to BiP and are directed toward degradation through the proteasome in a process called ER-associated degradation (ERAD). Accumulation of misfolded proteins in the ER causes ER stress and activates a signaling pathway called the unfolded protein response (UPR). In certain severe situations, however, the protective mechanisms activated by the UPR are not sufficient to restore normal ER function and cells die by apoptosis.

Genes:
* htpG (BDGGKGIB_03290): Chaperone protein HtpG [K04079]
* hspA (BDGGKGIB_01642): Spore protein SP21 [K13993]
